Glycosaminoglycan degradation - Rhinolophus hipposideros (lesser horseshoe bat)
KEGG pathway rhii00531
Organism: Rhinolophus hipposideros (lesser horseshoe bat) (Eukaryotes > Animals > Mammals > Chiroptera)
Genes are placed on KEGG's reference pathway by orthology. The organism may not use every step.
Only part of this genome's gene assignments is listed here.
Class: Metabolism > Glycan biosynthesis and metabolism

Keratan sulfate degradation (module M00079, partly present)
1. Keratan sulfate => (Gal)2 (GlcNAc)2 (S)3. Reaction R07805.
2. (Gal)2 (GlcNAc)2 (S)3 => (Gal)2 (GlcNAc)2 (S)2. G01945 + H2O <=> G01977 + Sulfate (R07806, EC 3.1.6.4). Catalysed by N-acetylgalactosamine-6-sulfatase: GALNS (308489778).
3. (Gal)2 (GlcNAc)2 (S)2 => (Gal)1 (GlcNAc)2 (S)2. G01977 + H2O <=> G13073 + D-Galactose (R07807, EC 3.2.1.23). Catalysed by beta-galactosidase: GLB1 (308507462).
4. (Gal)1 (GlcNAc)2 (S)2 => (Gal)1 (GlcNAc)2 (S)1. G13073 + H2O <=> G13074 + Sulfate (R07808, EC 3.1.6.14). Catalysed by N-acetylglucosamine-6-sulfatase: GNS (308502624).
5. (Gal)1 (GlcNAc)2 (S)1 => (Gal)1 (GlcNAc)1 (S)1. Reaction R07809.

Further reactions
Heparan sulfate <=> (GlcA)2 (GlcN)1 (GlcNAc)1 (LIdoA)1 (S)4. Heparan sulfate + H2O <=> Heparan sulfate + G13034 (R07811, EC 3.2.1.166, 3.2.1.-). Catalysed by heparanase: HPSE (308498822); heparanase 2: HPSE2 (308508275).
(GlcA)2 (GlcN)1 (GlcNAc)1 (LIdoA)1 (S)3 => (GlcA)2 (GlcN)1 (GlcNAc)1 (S)3. G13035 + H2O <=> G13036 + L-Iduronic acid (R07813, EC 3.2.1.76). Catalysed by L-iduronidase: IDUA (308496338).
(GlcA)2 (GlcN)1 (GlcNAc)1 (S)2 => (GlcA)2 (GlcNAc)2 (S)2. Acetyl-CoA + G13037 <=> CoA + G13038 (R07815, EC 2.3.1.78). Catalysed by heparan-alpha-glucosaminide N-acetyltransferase: HGSNAT (308496953).
(GlcA)1 (GlcNAc)1 (S)1 => (GlcA)1 (GlcNAc)1. G09660 + H2O <=> G02632 + Sulfate (R07819, EC 3.1.6.14). Catalysed by N-acetylglucosamine-6-sulfatase: GNS.
(GalNAc)2 (GlcA)1 (LIdoA)1 (S)2 => (GalNAc)2 (GlcA)1 (S)2. G13042 + H2O <=> G12336 + L-Iduronic acid (R07822, EC 3.2.1.76). Catalysed by L-iduronidase: IDUA.
